EMBL GEMs Rhodovulum sulfidophilum DSM 1374: Glycine and Serine Metabolism
Organism: Rhodovulum sulfidophilum DSM 1374
11 reactions and 15 genes.
The model file names no subsystems; reactions are grouped by the subsystem or pathway that their identifiers have in BiGG, VMH, KEGG or MetaCyc, so a group may be only a fragment of its pathway.

- L-Alanine + Glyoxylate <=> Glycine + Pyruvate in the cytosol. Alanine glyoxylate aminotransferase  irreversible (EC 2.6.1.44), encoded by A6W98_RS14160.
- L-Serine + 5,6,7,8-Tetrahydrofolate <=> Glycine + H2O + 5,10-Methylenetetrahydrofolate in the cytosol. Glycine hydroxymethyltransferase, reversible (EC 2.1.2.1), encoded by glyA.
- Acetyl-CoA + Glycine <=> L-2-Amino-3-oxobutanoate + CoA in the cytosol. Glycine C-acetyltransferase (EC 2.3.1.37), encoded by A6W98_RS07055.
- NADP+ + D-Serine <=> 2-Aminomalonate semialdehyde + H+ + NADPH in the cytosol. D-serine dehydrogenase, encoded by A6W98_RS05125 or A6W98_RS19355.
- NADP+ + L-Serine <=> 2-Aminomalonate semialdehyde + H+ + NADPH in the cytosol. L-serine dehydrogenase (EC 1.1.1.276), encoded by A6W98_RS05125 or A6W98_RS19355.
- ATP + (R)-Glycerate => D-Glycerate 2-phosphate + ADP + H+ in the cytosol. Glycerate kinase (EC 2.7.1.31), encoded by A6W98_RS06695.
- 3-Phospho-D-glycerate + NAD+ => 3-Phosphohydroxypyruvate + H+ + NADH in the cytosol. Phosphoglycerate dehydrogenase (EC 1.1.1.95), encoded by serA or A6W98_RS04195 or WP_081251815.1.
- 3-Phosphohydroxypyruvate + L-Glutamate => 2-Oxoglutarate + O-Phospho-L-serine in the cytosol. Phosphoserine transaminase (EC 2.6.1.52), encoded by A6W98_RS02155.
- H2O + O-Phospho-L-serine => Phosphate + L-Serine in the cytosol. Phosphoserine phosphatase (L-serine) (EC 3.1.3.3), encoded by serB.
- L-Serine => Ammonium + Pyruvate in the cytosol. L-serine deaminase (EC 4.3.1.19), encoded by A6W98_RS11070 or A6W98_RS13700 or A6W98_RS17000 or A6W98_RS17605.
- D-Serine => Ammonium + Pyruvate in the cytosol. D-serine deaminase (EC 4.3.1.18), encoded by A6W98_RS17605.